PPP1CB: predicted functional interactions
Reactome functional interaction network. Organism: Homo sapiens.

- PPP1CB has a predicted functional interaction (classifier score) with AKT1 (0.89), ANLN (0.88), AURKA (0.89), CCNB1 (0.94), CCND3 (0.91), CUL3 (0.92), DDX5 (0.88), DHX9 (0.88), DYNC1H1 (0.89), GSK3A (0.89), GSK3B (0.89), GYS1 (0.89), HNRNPD (0.88), KIF14 (0.92), KIF23 (0.90), LIG1 (0.89), MAPRE1 (0.93), NEK2 (0.89), NONO (0.93), NUMA1 (0.88), PPEF1 (0.90), PPP1R2 (0.94), PPP1R2B (0.95), PPP1R3A (0.92), PPP1R3B (0.92), PPP1R3C (0.92), PPP1R7 (0.91), PPP5C (0.90), PPP6C (0.97), PRC1 (0.89), PTK2 (0.91), RACGAP1 (0.88), SEPTIN9 (0.93), TOP1 (0.88), TUBA1A (0.89), WDR82 (0.90).